One subsystem of EMBL GEMs Terribacillus aidingensis MP602, a genome-scale metabolic model of Terribacillus aidingensis MP602: 7 reactions and 2 genes.
The model file names no subsystems; reactions are grouped by the subsystem or pathway that their identifiers have in BiGG, VMH, KEGG or MetaCyc, so a group may be only a fragment of its pathway.

reaction | equation | compartment | EC | gene rule | PMID
Allantoinase | Allantoin + H2O → Allantoate + H+ | cytosol | 3.5.2.5 | WP_038558644.1 | -
Nitrate reductase (Ubiquinol-8) | Ubiquinol-8 [cytosol] + Nitrate [periplasm] → Ubiquinone-8 [cytosol] + H2O [periplasm] + Nitrite [periplasm] | several | - | - | -
Nitrite Reductase (Ubiquinole-8, periplasm) | 3 Ubiquinol-8 [cytosol] + 2 H+ [periplasm] + Nitrite [periplasm] → 3 Ubiquinone-8 [cytosol] + 2 H2O [periplasm] + Ammonium [periplasm] | several | - | - | -
Nitrite Reductase (Menaquinole-8, periplasm) | 3 Menaquinol 8 [cytosol] + 2 H+ [periplasm] + Nitrite [periplasm] → 3 Menaquinone 8 [cytosol] + 2 H2O [periplasm] + Ammonium [periplasm] | several | - | - | -
Nitric oxide dioxygenase | NADH + 2 Nitric oxide + 2 O2 → H+ + NAD+ + 2 Nitrate | cytosol | 1.14.12.17 | WP_038558443.1 | -
Nitric oxide dioxygenase | NADPH + 2 Nitric oxide + 2 O2 → H+ + NADP+ + 2 Nitrate | cytosol | 1.14.12.17 | WP_038558443.1 | -
Ureidoglycolate hydrolase | 2 H+ + H2O + (-)-Ureidoglycolate → CO2 + Glyoxylate + 2 Ammonium | cytosol | 3.5.3.19 | - | -

Subsystem: Nitrogen metabolism